Path2Models BMID000000141157: Glucosinolate biosynthesis
Organism: Rickettsia africae (strain ESF-5)
3 reactions and 2 genes.
The model assigns no subsystems; reactions are grouped by the KEGG pathway of their KEGG reaction, so a group may be only a fragment of its pathway. Arrows are two-way because the pipeline did not curate directions.

1. L-Valine:2-oxoglutarate aminotransferase (MNXR32586_i), EC 2.6.1.42, 2.6.1.6
   3-methyl-2-oxobutanoate + L-glutamate ⇌ L-valine zwitterion + 2-oxoglutarate  (intracellular)
   Genes: RAF_ORF0553 or MetaCyc_GJCT_518_MONOMER

2. L-Isoleucine:2-oxoglutarate aminotransferase (MNXR31743_i), EC 2.6.1.42, 2.6.1.67
   2-oxoglutarate + L-isoleucine zwitterion ⇌ (S)-3-methyl-2-oxovalerate + L-glutamate  (intracellular)
   Genes: RAF_ORF0553 or MetaCyc_GJCT_518_MONOMER

3. L-Leucine:2-oxoglutarate aminotransferase (MNXR31792_i), EC 2.6.1.42, 2.6.1.6, 2.6.1.67
   4-methyl-2-oxopentanoate + L-glutamate ⇌ L-leucine zwitterion + 2-oxoglutarate  (intracellular)
   Genes: RAF_ORF0553 or MetaCyc_GJCT_518_MONOMER